A KEGG organism pathway
Organism: Cercocebus atys (sooty mangabey) (Eukaryotes > Animals > Mammals > Primates)
Projected from a reference pathway through KEGG orthologs, so not all of it need apply to this organism.

[Interactions and regulation (reference wiring, genes placed by orthology)]
- Estradiol-17beta binds the complex of NCOA1/NCOA3 + FOS/JUN/SP1 + ESR1/ESR2.
- ESR1/ESR2 induces expression of CCND1 and MYC.
- Estradiol-17beta binds ESR1/ESR2.
- Progesterone binds PGR.
- Estradiol-17beta binds the complex of NCOA1/NCOA3 + ESR1/ESR2.
- Progesterone binds the complex of PGR + NCOA1/NCOA3.
- FGF1 group (FGF1, FGF2, FGF5, FGF3, FGF4, FGF17, FGF18, FGF8, FGF16, FGF10, FGF7, FGF22, FGF9, FGF20, FGF19, FGF21, FGF23) activates FGFR1.
- FGFR1 activates SHC1 group (SHC1, SHC2, SHC3, SHC4, 105585292 [SHC1], 105585293 [SHC1]) and PIK3CD group (PIK3CD, PIK3CB, PIK3CA, PIK3R2, PIK3R3, PIK3R1).
- SHC1 group activates GRB2.
- GRB2 activates SOS2/SOS1.
- SOS2/SOS1 activates HRAS/KRAS/NRAS.
- HRAS/KRAS/NRAS activates ARAF/BRAF/RAF1.
- ARAF/BRAF/RAF1 activates MAP2K1/MAP2K2 by phosphorylation.
- MAP2K1/MAP2K2 activates MAPK1/MAPK3 by phosphorylation.
- PIK3CD group activates Phosphatidylinositol-3,4,5-trisphosphate.
- Phosphatidylinositol-3,4,5-trisphosphate activates AKT3/AKT1/AKT2.
- AKT3/AKT1/AKT2 indirectly activates MTOR.
- MTOR activates RPS6KB2/RPS6KB1.
- ERBB2 activates SHC1 group and PIK3CD group.
- PTEN inhibits Phosphatidylinositol-3,4,5-trisphosphate by dephosphorylation.
- PGR induces expression of WNT1/WNT4 and TNFSF11.
- IGF1 activates IGF1R.
- IGF1R activates SHC1 group and PIK3CD group.
- EGF activates EGFR.
- EGFR activates SHC1 group and PIK3CD group.
- TP53 has lost its interaction with CDKN1A, GADD45G/GADD45B/GADD45A, BAX, BAK1, DDB2 and POLK.
- The complex of CDK4/CDK6 + CCND1 phosphorylates RB1.
- RB1 dissociates from E2F1/E2F2/E2F3.
- JAG1/JAG2 activates NOTCH1 group (NOTCH1, NOTCH2, NOTCH3, NOTCH4).
- NOTCH1 group induces expression of ERBB2, HES1/HES5, HEY1/HEYL/HEY2 and FLT4.
- HES1/HES5 induces expression of CCND1, CDKN1A, MYC, NFKB2 and ERBB2.
- HEY1/HEYL/HEY2 induces expression of CCND1, CDKN1A, MYC, NFKB2 and ERBB2.
- KIT activates SHC1 group and PIK3CD group.
- DLL4/DLL3/DLL1 activates NOTCH1 group.
- WNT2B group (WNT2B, WNT2, WNT3, WNT3A, WNT4, WNT5B, WNT5A, WNT6, WNT7A, WNT7B, WNT8B, WNT8A, WNT9B, WNT9A, WNT10A, WNT11, WNT16, WNT1) activates the complex of LRP5/LRP6 + FZD1 group (FZD1, FZD7, FZD2, FZD3, FZD4, FZD5, FZD8, FZD6, FZD10, FZD9).
- FZD1 group activates DVL1/DVL3/DVL2.
- DVL1/DVL3/DVL2 inhibits GSK3B.
- GSK3B inhibits CTNNB1 by phosphorylation.
- GSK3B binds AXIN1/AXIN2.
- AXIN1/AXIN2 binds APC/APC2.
- CTNNB1 binds CSNK1A1L/CSNK1A1/105574137 [CSNK1A].
- CTNNB1 activates TCF7 group (TCF7, TCF7L1, TCF7L2, LEF1).
- TCF7 group induces expression of MYC and CCND1.
- FRAT1/FRAT2 binds DVL1/DVL3/DVL2.

[Genes]
- WNT2B (105596373): protein Wnt-2b isoform X1 [K00182]
- WNT2 (105598480): protein Wnt-2 [K00182]
- WNT3 (105585713): proto-oncogene Wnt-3 [K00312]
- WNT3A (105597682): protein Wnt-3a [K00312]
- WNT4 (105595022): protein Wnt-4 isoform X1 [K00408]
- WNT5B (105582958): protein Wnt-5b isoform X1 [K00444]
- WNT5A (105585595): protein Wnt-5a isoform X1 [K00444]
- WNT6 (105587053): protein Wnt-6 [K00445]
- WNT7A (105585815): protein Wnt-7a [K00572]
- WNT7B (105586922): protein Wnt-7b isoform X1 [K00572]
- WNT8B (105581836): protein Wnt-8b [K00714]
- WNT8A (105599827): protein Wnt-8a [K00714]
- PIK3CD (105580892): phosphatidylinositol 4,5-bisphosphate 3-kinase catalytic subunit delta isoform isoform X1 [K00922; EC 2.7.1.153]
- PIK3CB (105586383): phosphatidylinositol 4,5-bisphosphate 3-kinase catalytic subunit beta isoform isoform X1 [K00922; EC 2.7.1.153]
- PIK3CA (105597716): LOW QUALITY PROTEIN: phosphatidylinositol 4,5-bisphosphate 3-kinase catalytic subunit alpha isoform [K00922; EC 2.7.1.153]
- WNT9B (105585688): protein Wnt-9b isoform X1 [K01064]
- WNT9A (105597681): protein Wnt-9a [K01064]
- PTEN (105587171): phosphatidylinositol 3,4,5-trisphosphate 3-phosphatase and dual-specificity protein phosphatase PTEN isoform X1 [K01110; EC 3.1.3.16, 3.1.3.48, 3.1.3.67]
- WNT10A (105587052): protein Wnt-10a [K01357]
- WNT11 (105578717): protein Wnt-11 [K01384]
- WNT16 (105598493): protein Wnt-16 [K01558]
- APC (105590693): adenomatous polyposis coli protein isoform X1 [K02085]
- APC2 (105591719): adenomatous polyposis coli protein 2 isoform X1 [K02085]
- CDK4 (105587240): cyclin-dependent kinase 4 isoform X1 [K02089; EC 2.7.11.22]
- CDK6 (105573059): cyclin-dependent kinase 6 isoform X1 [K02091; EC 2.7.11.22]
- CTNNB1 (105573861): catenin beta-1 isoform X1 [K02105]
- AXIN1 (105574573): axin-1 isoform X1 [K02157]
- BAX (105595265): apoptosis regulator BAX isoform X1 [K02159]
- FZD2 (105585328): frizzled-2 [K02235]
- FZD3 (105579158): frizzled-3 isoform X1 [K02329]
- DVL1 (105572428): segment polarity protein dishevelled homolog DVL-1 isoform X1 [K02353]
- DVL3 (105573979): segment polarity protein dishevelled homolog DVL-3 isoform X1 [K02353]
- DVL2 (105582670): segment polarity protein dishevelled homolog DVL-2 isoform X1 [K02353]
- FZD4 (105592956): frizzled-4 [K02354]
- FZD5 (105580107): frizzled-5 [K02375]
- FZD8 (105597016): frizzled-8 [K02375]
- FZD6 (105586564): frizzled-6 isoform X1 [K02376]
- FZD1 (105573552): frizzled-1 [K02432]
- FZD7 (105580045): frizzled-7 [K02432]
- NOTCH1 (105580660): Notch 1 [K02599]
- TCF7 (105599768): LOW QUALITY PROTEIN: transcription factor 7 [K02620]
- PIK3R2 (105571321): phosphatidylinositol 3-kinase regulatory subunit beta [K02649]
- PIK3R3 (105594576): phosphatidylinositol 3-kinase regulatory subunit gamma isoform X1 [K02649]
- PIK3R1 (105599262): phosphatidylinositol 3-kinase regulatory subunit alpha isoform X1 [K02649]
- HRAS (105577198): GTPase HRas isoform X1 [K02833]
- FZD10 (105591051): frizzled-10 [K02842]
- FZD9 (105593364): frizzled-9 [K02842]
- LRP5 (105577325): low-density lipoprotein receptor-related protein 5 isoform X1 [K03068]
- LRP6 (105585153): low-density lipoprotein receptor-related protein 6 isoform X1 [K03068]
- FRAT1 (105581785): proto-oncogene FRAT1 [K03069]
- GSK3B (105589738): glycogen synthase kinase-3 beta isoform X1 [K03083; EC 2.7.11.26]
- FRAT2 (105581786): GSK-3-binding protein FRAT2 [K03096]
- SOS2 (105586728): son of sevenless homolog 2 [K03099]
- SOS1 (105597205): son of sevenless homolog 1 isoform X1 [K03099]
- WNT1 (105580466): proto-oncogene Wnt-1 [K03209]
- POLK (105599284): DNA polymerase kappa [K03511; EC 2.7.7.7]
- EGF (105571434): pro-epidermal growth factor isoform X1 [K04357]
- FGF5 (105576825): fibroblast growth factor 5 isoform X1 [K04358]
- FGF3 (105577303): fibroblast growth factor 3 [K04358]
- FGF4 (105577304): fibroblast growth factor 4 [K04358]
- FGF17 (105579245): fibroblast growth factor 17 isoform X1 [K04358]
- FGF18 (105581649): fibroblast growth factor 18 isoform X1 [K04358]
- FGF8 (105581863): fibroblast growth factor 8 isoform X1 [K04358]
- FGF16 (105581939): fibroblast growth factor 16 [K04358]
- FGF10 (105583515): fibroblast growth factor 10 [K04358]
- FGF7 (105588213): fibroblast growth factor 7 [K04358]
- FGF22 (105591678): fibroblast growth factor 22 isoform X1 [K04358]
- FGF9 (105591918): fibroblast growth factor 9 [K04358]
- FGF20 (105601381): fibroblast growth factor 20 [K04358]
- EGFR (105588269): epidermal growth factor receptor isoform X1 [K04361; EC 2.7.10.1]
- FGFR1 (105590801): fibroblast growth factor receptor 1 isoform X1 [K04362; EC 2.7.10.1]
- GRB2 (105577731): growth factor receptor-bound protein 2 [K04364]
- BRAF (105589671): serine/threonine-protein kinase B-raf isoform X1 [K04365; EC 2.7.11.1]
- RAF1 (105585803): RAF proto-oncogene serine/threonine-protein kinase isoform X1 [K04366; EC 2.7.11.1]
- MAP2K1 (105601165): dual specificity mitogen-activated protein kinase kinase 1 [K04368; EC 2.7.12.2]
- MAP2K2 (105591800): dual specificity mitogen-activated protein kinase kinase 2 isoform X1 [K04369; EC 2.7.12.2]
- MAPK1 (105598233): mitogen-activated protein kinase 1 [K04371; EC 2.7.11.24]
- MAPK3 (105598850): mitogen-activated protein kinase 3 [K04371; EC 2.7.11.24]
- MYC (105588384): myc proto-oncogene protein [K04377]
- FOS (105590868): proto-oncogene c-Fos [K04379]
- AXIN2 (105573034): axin-2 isoform X1 [K04385]
- GADD45G (105584287): growth arrest and DNA damage-inducible protein GADD45 gamma [K04402]
- GADD45B (105591754): growth arrest and DNA damage-inducible protein GADD45 beta [K04402]
- GADD45A (105595891): growth arrest and DNA damage-inducible protein GADD45 alpha [K04402]
- JUN (105595973): transcription factor AP-1 [K04448]
- TP53 (105582225): cellular tumor antigen p53 isoform X1 [K04451]
- AKT3 (105574942): RAC-gamma serine/threonine-protein kinase isoform X1 [K04456; EC 2.7.11.1]
- AKT1 (105596769): RAC-alpha serine/threonine-protein kinase isoform X1 [K04456; EC 2.7.11.1]
- AKT2 (105597977): RAC-beta serine/threonine-protein kinase isoform X1 [K04456; EC 2.7.11.1]
- NFKB2 (105581879): nuclear factor NF-kappa-B p100 subunit isoform X1 [K04469]
- TCF7L1 (105587638): transcription factor 7-like 1 [K04490]
- TCF7L2 (105577906): transcription factor 7-like 2 isoform X1 [K04491]
- LEF1 (105571411): lymphoid enhancer-binding factor 1 isoform X1 [K04492]
- CCND1 (105577306): G1/S-specific cyclin-D1 [K04503]
- SP1 (105580268): transcription factor Sp1 isoform X1 [K04684]
- RPS6KB2 (105577354): ribosomal protein S6 kinase beta-2 isoform X1 [K04688; EC 2.7.11.1]
- RPS6KB1 (105583339): ribosomal protein S6 kinase beta-1 isoform X1 [K04688; EC 2.7.11.1]
- ERBB2 (105579553): receptor tyrosine-protein kinase erbB-2 isoform X1 [K05083; EC 2.7.10.1]
- IGF1R (105594004): insulin-like growth factor 1 receptor isoform X1 [K05087; EC 2.7.10.1]
- KIT (105591986): mast/stem cell growth factor receptor Kit isoform X1 [K05091; EC 2.7.10.1]
- FLT4 (105590424): vascular endothelial growth factor receptor 3 isoform X1 [K05097; EC 2.7.10.1]
- IGF1 (105573305): insulin-like growth factor I isoform X1 [K05459]
- TNFSF11 (105587810): tumor necrosis factor ligand superfamily member 11 isoform X1 [K05473]
- DLL4 (105574186): delta [K06051]
- DLL3 (105594001): delta [K06051]
- DLL1 (105597512): delta [K06051]
- JAG1 (105582081): protein jagged-1 isoform X1 [K06052]
- HES1 (105575172): hairy and enhancer of split 1 [K06054]
- HES5 (105594455): hairy and enhancer of split 5 [K06055]
- 105585292: SHC-transforming protein 1 [K06279]
- 105585293: SHC-transforming protein 1 [K06279]
- SHC1 (105593504): SHC-transforming protein 1 isoform X1 [K06279]
- RB1 (105587764): retinoblastoma-associated protein [K06618]
- E2F3 (105572601): transcription factor E2F3 [K06620]
- CDKN1A (105592567): cyclin-dependent kinase inhibitor 1 [K06625]
- MTOR (105580870): serine/threonine-protein kinase mTOR isoform X1 [K07203; EC 2.7.11.1]
- KRAS (105585038): GTPase KRas isoform X1 [K07827]
- NRAS (105596344): GTPase NRas isoform X1 [K07828]
- ESR1 (105588850): estrogen receptor alpha [K08550]
- ESR2 (105582825): estrogen receptor beta [K08551]
- PGR (105591392): progesterone receptor [K08556]
- BRCA2 (105587897): breast cancer type 2 susceptibility protein isoform X1 [K08775]
- ARAF (105590503): serine/threonine-protein kinase A-Raf [K08845; EC 2.7.11.1]
- 105574137: casein kinase I isoform alpha-like [K08957; EC 2.7.11.1]
- CSNK1A1L (105587855): casein kinase I isoform alpha-like [K08957; EC 2.7.11.1]
- CSNK1A1 (105589865): casein kinase I isoform alpha isoform X1 [K08957; EC 2.7.11.1]
- HEY1 (105572939): hairy and enhancer of split related with YRPW motif [K09091]
- HEYL (105594718): hairy and enhancer of split related with YRPW motif [K09091]
- HEY2 (105600496): hairy and enhancer of split related with YRPW motif [K09091]
- NCOA1 (105578530): nuclear receptor coactivator 1 isoform X1 [K09101; EC 2.3.1.48]
- E2F2 (105594999): transcription factor E2F2 [K09389]
- DDB2 (105592813): DNA damage-binding protein 2 isoform X1 [K10140]
- BRCA1 (105579705): breast cancer type 1 susceptibility protein isoform X1 [K10605; EC 2.3.2.27]
- NCOA3 (105588524): nuclear receptor coactivator 3 isoform X1 [K11256; EC 2.3.1.48]
- BAK1 (105593255): bcl-2 homologous antagonist/killer isoform X1 [K14021]
- SHC2 (105591876): LOW QUALITY PROTEIN: SHC-transforming protein 2 [K17447]
- SHC3 (105584282): SHC-transforming protein 3 isoform X1 [K17448]
- SHC4 (105588205): SHC-transforming protein 4 isoform X1 [K17449]
- E2F1 (105582282): transcription factor E2F1 [K17454]
- FGF1 (105599949): fibroblast growth factor 1 isoform X1 [K18496]
- FGF2 (105595795): fibroblast growth factor 2 [K18497]
- NOTCH2 (105599573): Notch 2 [K20994]
- NOTCH3 (105601606): Notch 3 [K20995]
- NOTCH4 (105574090): Notch 4 [K20996]
- JAG2 (105596778): jagged-2 [K21635]
- FGF23 (105582993): fibroblast growth factor 23 [K22428]
- FGF21 (105595256): fibroblast growth factor 21 [K22429]
- FGF19 (105577305): fibroblast growth factor 19 [K22603]

The pathway described above: Breast cancer - Cercocebus atys (sooty mangabey)
KEGG pathway caty05224
Class: Human Diseases > Cancer: specific types
